# Toluene degradation - Methylocystis hydrogenophila
KEGG pathway msc00623
Organism: Methylocystis hydrogenophila (Prokaryotes > Bacteria > Alphaproteobacteria > Methylocystis)
Projected from a reference pathway through KEGG orthologs, so not all of it need apply to this organism.
Class: Metabolism > Xenobiotics biodegradation and metabolism

[Reactions]
* Toluene => Benzyl alcohol. Benzyl alcohol + 2 Oxidized ferredoxin + H2O <=> Toluene + Oxygen + 2 Reduced ferredoxin + 2 H+ (R02550, EC 1.14.15.26, 1.14.13.-). Catalysed by toluene monooxygenase system ferredoxin subunit: BN69_2679.
* Toluene => 3-Cresol. Toluene + Oxygen + NADPH + H+ <=> 3-Cresol + NADP+ + H2O (R03562, EC 1.14.13.-). Catalysed by toluene monooxygenase system ferredoxin subunit: BN69_2679.
* Toluene => 4-Cresol. Toluene + NADH + H+ + Oxygen <=> 4-Cresol + NAD+ + H2O (R05666, EC 1.14.13.236). Catalysed by toluene monooxygenase system ferredoxin subunit: BN69_2679.
* 3-Chloro-2-methyldienelactone => 3-Chloro-2-methylmaleylacetate. 3-Chloro-2-methyldienelactone + H2O <=> 3-Chloro-2-methylmaleylacetate (R09220, EC 3.1.1.45). Catalysed by carboxymethylenebutenolidase: BN69_1038, BN69_2659.
* 2-Chloro-5-methyl-cis-dienelactone => 2-Chloro-5-methylmaleylacetate. 2-Chloro-5-methyl-cis-dienelactone + H2O <=> 2-Chloro-5-methylmaleylacetate (R09222, EC 3.1.1.45). Catalysed by carboxymethylenebutenolidase: BN69_1038, BN69_2659.
